Vitamin E biosynthesis

Organism: Vigna radiata
Source: Plant Reactome R-VRA-1119287; GO: vitamin E biosynthetic process (GO:0010189)

Inferred computationally, by protein orthology, from the curated rice pathway; names of forms and residue numbers follow that pathway's proteins.

Parent pathway: Cofactor biosyntheses

Steps:

1. Conversion of MPBQ to DMPBQ
Inputs: 2-methyl-6-phytyl-1,4-benzoquinone + AdoMet
Outputs: 2,3-dimethyl-6-phytyl-1,4-benzoquinone + AdoHcy
Location: chloroplast stroma
Catalyst: LOC106772053 [chloroplast inner membrane], methyltransferase activity (EC 2.1.1)
Where:
  2-methyl-6-phytyl-1,4-benzoquinone = (R,R)-2-methyl-6-phytylhydroquinone
  AdoMet = S-adenosyl-L-methionine zwitterion
  2,3-dimethyl-6-phytyl-1,4-benzoquinone = (R,R)-2,3-dimethyl-6-phytylhydroquinone
  AdoHcy = S-adenosyl-L-homocysteine zwitterion

Genes (1): LOC106772053